Alanine, aspartate and glutamate metabolism - Antechinus flavipes (yellow-footed antechinus)
KEGG pathway afz00250
Organism: Antechinus flavipes (yellow-footed antechinus) (Eukaryotes > Animals > Mammals > other Metatheria)
Projected from a reference pathway through KEGG orthologs, so not all of it need apply to this organism.
Class: Metabolism > Amino acid metabolism

GABA (gamma-Aminobutyrate) shunt (module M00027, complete in this genome):
1. L-Glutamate => 4-Aminobutanoate. L-Glutamate <=> 4-Aminobutanoate + CO2 (R00261, EC 4.1.1.15). Catalysed by glutamate decarboxylase: 127546359, GAD1 (127554560), GAD2 (127564222).
2. 4-Aminobutanoate <=> Succinate semialdehyde. 4-Aminobutanoate + 2-Oxoglutarate <=> Succinate semialdehyde + L-Glutamate (R01648, EC 2.6.1.19). Catalysed by 4-aminobutyrate aminotransferase / (S)-3-amino-2-methylpropionate transaminase: ABAT (127539407).
3. Succinate semialdehyde => Succinate. Succinate semialdehyde + NAD+ + H2O <=> Succinate + NADH + H+ (R00713, EC 1.2.1.24). Catalysed by succinate-semialdehyde dehydrogenase: ALDH5A1 (127544110).

Further reactions:
- L-Glutamate <=> Ammonia + 2-Oxoglutarate. L-Glutamate + NAD+ + H2O <=> 2-Oxoglutarate + Ammonia + NADH + H+ (R00243, EC 1.4.1.3). Catalysed by glutamate dehydrogenase (NAD(P)+): GLUD1 (127551786).
- L-Glutamate <=> Ammonia + 2-Oxoglutarate. L-Glutamate + NADP+ + H2O <=> 2-Oxoglutarate + Ammonia + NADPH + H+ (R00248, EC 1.4.1.3). Catalysed by glutamate dehydrogenase (NAD(P)+): GLUD1.
- L-Glutamate => L-Glutamine. ATP + L-Glutamate + Ammonia <=> ADP + Orthophosphate + L-Glutamine (R00253, EC 6.3.1.2). Catalysed by glutamine synthetase: GLUL (127562827).
- L-Glutamine => Ammonia + L-Glutamate. L-Glutamine + H2O <=> L-Glutamate + Ammonia (R00256, EC 3.5.1.2, 6.3.5.5). Catalysed by glutaminase: GLS (127554460), GLS2 (127564576); carbamoyl-phosphate synthase / aspartate carbamoyltransferase / dihydroorotase: CAD (127548741).
- Ammonia => Carbamoyl phosphate. 2 ATP + Ammonia + CO2 + H2O <=> 2 ADP + Orthophosphate + Carbamoyl phosphate (R00149, EC 6.3.4.16). Catalysed by carbamoyl-phosphate synthase (ammonia): CPS1 (127553150).
- L-Glutamine => Carbamoyl phosphate. 2 ATP + L-Glutamine + HCO3- + H2O <=> 2 ADP + Orthophosphate + L-Glutamate + Carbamoyl phosphate (R00575, EC 6.3.5.5). Catalysed by carbamoyl-phosphate synthase / aspartate carbamoyltransferase / dihydroorotase: CAD.
- 2-Oxoglutaramate => 2-Oxoglutarate. 2-Oxoglutaramate + H2O <=> 2-Oxoglutarate + Ammonia (R00269, EC 3.5.1.3). Catalysed by omega-amidase: NIT2 (127554001).
- L-Glutamine => D-Glucosamine 6-phosphate. L-Glutamine + D-Fructose 6-phosphate <=> L-Glutamate + D-Glucosamine 6-phosphate (R00768, EC 2.6.1.16). Catalysed by glutamine---fructose-6-phosphate transaminase (isomerizing): GFPT1 (127548177), GFPT2 (127550305).
- L-Glutamine => 5-Phosphoribosylamine. 5-Phosphoribosylamine + Diphosphate + L-Glutamate <=> L-Glutamine + 5-Phospho-alpha-D-ribose 1-diphosphate + H2O (R01072, EC 2.4.2.14). Catalysed by amidophosphoribosyltransferase: PPAT (127541801).
- (S)-1-Pyrroline-5-carboxylate <=> L-Glutamate. (S)-1-Pyrroline-5-carboxylate + NAD+ + 2 H2O <=> L-Glutamate + NADH + H+ (R00707, EC 1.2.1.88). Catalysed by 1-pyrroline-5-carboxylate dehydrogenase: ALDH4A1 (127555773).
- (S)-1-Pyrroline-5-carboxylate <=> L-Glutamate. (S)-1-Pyrroline-5-carboxylate + NADP+ + 2 H2O <=> L-Glutamate + NADPH + H+ (R00708, EC 1.2.1.88). Catalysed by 1-pyrroline-5-carboxylate dehydrogenase: ALDH4A1.
- Citrate => beta-Citryl-L-glutamate. ATP + Citrate + L-Glutamate <=> ADP + Orthophosphate + beta-Citryl-L-glutamate (R10677, EC 6.3.1.17). Catalysed by beta-citrylglutamate/N-acetylaspartylglutamate synthase: RIMKLB (127539203).
- L-Alanine <=> Pyruvate. L-Alanine + 2-Oxoglutarate <=> Pyruvate + L-Glutamate (R00258, EC 2.6.1.2). Catalysed by alanine transaminase: GPT (127544584).
- L-Alanine => Pyruvate. L-Alanine + Glyoxylate <=> Pyruvate + Glycine (R00369, EC 2.6.1.44). Catalysed by alanine-glyoxylate transaminase / (R)-3-amino-2-methylpropionate-pyruvate transaminase: AGXT2 (127556491); alanine-glyoxylate transaminase / serine-glyoxylate transaminase / serine-pyruvate transaminase: AGXT (127558364).
- 2-Oxosuccinamate => Oxaloacetate. 2-Oxosuccinamate + H2O <=> Oxaloacetate + Ammonia (R00348, EC 3.5.1.3). Catalysed by omega-amidase: NIT2.
- L-Aspartate <=> Oxaloacetate. L-Aspartate + 2-Oxoglutarate <=> Oxaloacetate + L-Glutamate (R00355, EC 2.6.1.1). Catalysed by aspartate aminotransferase, cytoplasmic: GOT1 (127551774), GOT1L1 (127552398); aspartate aminotransferase, mitochondrial: GOT2 (127547644).
- L-Aspartate => Oxaloacetate. L-Aspartate + H2O + Oxygen <=> Oxaloacetate + Ammonia + Hydrogen peroxide (R00357, EC 1.4.3.2). Catalysed by L-amino-acid oxidase: 127555560, 127555562, IL4I1 (127556598), 127560775.
- D-Aspartate => Oxaloacetate. D-Aspartate + H2O + Oxygen <=> Oxaloacetate + Ammonia + Hydrogen peroxide (R00359, EC 1.4.3.1). Catalysed by D-aspartate oxidase: DDO (127562090).
- L-Asparagine => L-Aspartate. L-Asparagine + H2O <=> L-Aspartate + Ammonia (R00485, EC 3.5.1.1). Catalysed by L-asparaginase / beta-aspartyl-peptidase: ASRGL1 (127539636).
- L-Aspartate => N-Acetyl-L-aspartate. Acetyl-CoA + L-Aspartate <=> CoA + N-Acetyl-L-aspartate (R00487, EC 2.3.1.17). Catalysed by aspartate N-acetyltransferase: ASPNAT (127539931).
- N-Acetyl-L-aspartate => L-Aspartate. N-Acetyl-L-aspartate + H2O <=> Acetate + L-Aspartate (R00488, EC 3.5.1.15). Catalysed by aspartoacylase: ASPA (127558279).
- L-Aspartate <=> L-Asparagine. ATP + L-Aspartate + L-Glutamine + H2O <=> AMP + Diphosphate + L-Asparagine + L-Glutamate (R00578, EC 6.3.5.4). Catalysed by asparagine synthase (glutamine-hydrolysing): ASNS (127564405).
- N6-(1,2-Dicarboxyethyl)-AMP => Fumarate. N6-(1,2-Dicarboxyethyl)-AMP <=> Fumarate + AMP (R01083, EC 4.3.2.2). Catalysed by adenylosuccinate lyase: ADSL (127538353).
- L-Aspartate => N-Carbamoyl-L-aspartate. Carbamoyl phosphate + L-Aspartate <=> Orthophosphate + N-Carbamoyl-L-aspartate (R01397, EC 2.1.3.2). Catalysed by carbamoyl-phosphate synthase / aspartate carbamoyltransferase / dihydroorotase: CAD.
- L-Aspartate => N-(L-Arginino)succinate. ATP + L-Citrulline + L-Aspartate <=> AMP + Diphosphate + N-(L-Arginino)succinate (R01954, EC 6.3.4.5). Catalysed by argininosuccinate synthase: ASS1 (127550903).
- N-(L-Arginino)succinate => Fumarate. N-(L-Arginino)succinate <=> Fumarate + L-Arginine (R01086, EC 4.3.2.1). Catalysed by argininosuccinate lyase: ASL (127558755).
- N-Acetyl-L-aspartate => N-Acetylaspartylglutamate. ATP + N-Acetyl-L-aspartate + L-Glutamate <=> ADP + Orthophosphate + N-Acetylaspartylglutamate (R10678, EC 6.3.2.41, 6.3.2.42). Catalysed by beta-citrylglutamate/N-acetylaspartylglutamate synthase: RIMKLB; N-acetylaspartylglutamate/N-acetylaspartylglutamylglutamate synthase: RIMKLA (127555543).
- N-Acetylaspartylglutamate => N-Acetyl-L-aspartate. N-Acetylaspartylglutamate + H2O <=> N-Acetyl-L-aspartate + L-Glutamate (R10687, EC 3.4.17.21). Catalysed by glutamate carboxypeptidase II (folate hydrolase 1): 127555168.
- N-Acetylaspartylglutamate => N-Acetylaspartylglutamylglutamate. ATP + N-Acetylaspartylglutamate + L-Glutamate <=> ADP + Orthophosphate + N-Acetylaspartylglutamylglutamate (R10693, EC 6.3.2.42). Catalysed by N-acetylaspartylglutamate/N-acetylaspartylglutamylglutamate synthase: RIMKLA.
- N-Acetylaspartylglutamylglutamate => N-Acetylaspartylglutamate. N-Acetylaspartylglutamylglutamate + H2O <=> N-Acetylaspartylglutamate + L-Glutamate (R10688, EC 3.4.17.21). Catalysed by glutamate carboxypeptidase II (folate hydrolase 1): 127555168.

Modules complete in this genome:
- GABA (gamma-Aminobutyrate) shunt (M00027)
